Target: Cdh23
Organism: Rattus norvegicus (translated from human by orthology)
Identifier: F1LPE5

Regulation collected from pathway and interaction resources:
1. A0A0G2JSI8 regulates transcription of Cdh23 [HTRIdb; PMID 20610535]
2. Nr1i2 (Nuclear receptor subfamily 1 group I member 2) induces transcription of Cdh23 [HTRI, HTRIdb, DoRothEA confidence D; PMID 19129222]
3. Tal1 induces transcription of Cdh23 [DoRothEA-A, HTRI, HTRIdb, PAZAR, ReMap, DoRothEA confidence A; PMID 20028976]
4. Binding partners, no direction known: Magi1 [SPIKE; PMID 18971469]; Myo1c [SPIKE; PMID 17050716]; Ush1c [DIP, ELM, HINT, HPRD, LMPID, Lit-BM-17, SPIKE; PMID 19297620, 12407180, 12485990, 12588794, 22879593, 15590703, 16713569]